One subsystem of EMBL GEMs Nocardiopsis chromatogenes YIM 90109, a genome-scale metabolic model of Nocardiopsis chromatogenes YIM 90109: 3 reactions and 4 genes.
The model file names no subsystems; reactions are grouped by the subsystem or pathway that their identifiers have in BiGG, VMH, KEGG or MetaCyc, so a group may be only a fragment of its pathway.

1. Acetoin dehydrogenase, EC 1.1.1.303
   Nicotinamide adenine dinucleotide + R Acetoin => H+ + Nicotinamide adenine dinucleotide - reduced + Diacetyl  (cytosol)
   Genes: WP_017624803.1

2. Acetoin dehydrogenase
   Nicotinamide adenine dinucleotide phosphate + R Acetoin => H+ + Nicotinamide adenine dinucleotide phosphate - reduced + Diacetyl  (cytosol)
   Genes: WP_017624803.1

3. HCO3 equilibration reaction, EC 4.2.1.1
   CO2 + H2O <=> H+ + Bicarbonate  (cytosol)
   Genes: WP_017624134.1 or WP_026123266.1 or WP_083939457.1 (can also be spontaneous)

Genes: WP_017624803.1, WP_017624134.1, WP_026123266.1, WP_083939457.1

Subsystem: Butanoate metabolism